AMP biosynthesis via salvage pathway in Aquibium oceanicum

Class: Purine metabolism. Proteins placed by automatic annotation (unreviewed entries).

Sub-pathway: AMP from ADP
Step 1 of 1: adenylate kinase (EC 2.7.4.3). Genes: adk (BSQ44_16130, A0A1L3STH1)
  AMP + ATP = 2 ADP [RHEA:12973]

Sub-pathway: AMP from adenine
Step 1 of 1: adenine phosphoribosyltransferase (EC 2.4.2.7). Genes: apt (BSQ44_18650, A0A1L3SUY1)
  AMP + diphosphate = 5-phospho-alpha-D-ribose 1-diphosphate + adenine [RHEA:16609]
